MapMan bin: Coenzyme metabolism > NAD/NADP biosynthesis > de-novo pathway > quinolinate phosphoribosyl transferase
Species: Musa acuminata
Database: MapMan bin assignment (PLAZA 5.0)
Identifier: 7.9.1.3
Parent bin: Coenzyme metabolism > NAD/NADP biosynthesis > de-novo pathway

Genes assigned to this bin (1):
- Ma04_g11720
